RNA processing > RNA 3'-end processing > mRNA polyadenylation > Cleavage and Polyadenylation Specificity Factor (CPSF) complex > nuclease component CPSF73-I
Glycine max, MapMan bin assignment (PLAZA 5.0)

Identifier: 16.3.1.2.3
Parent bin: RNA processing > RNA 3'-end processing > mRNA polyadenylation > Cleavage and Polyadenylation Specificity Factor (CPSF) complex

Genes assigned to this bin (2):
- LOC100806136 (cleavage and polyadenylation specificity factor subunit 3-I)
- LOC100813876 (cleavage and polyadenylation specificity factor subunit 3-I)
